Nitrogen metabolism - Maylandia zebra (zebra mbuna)
KEGG pathway mze00910
Organism: Maylandia zebra (zebra mbuna) (Eukaryotes > Animals > Fishes > other Teleostei)
Derived from the reference map by orthology, which does not show that the pathway is active here.
Class: Metabolism > Energy metabolism

The biological process of the nitrogen cycle is a complex interplay among different microorganisms catalyzing different reactions, where nitrogen is found in various oxidation states ranging from +5 in nitrate to -3 in ammonia. The core nitrogen cycle involves four reduction pathways and two oxidation pathways. Nitrogen fixation is the process of reducing atmospheric molecular nitrogen to ammonia, a biologically useful reduced form incorporated into amino acids and other vital compounds. The ability of fixing atmospheric nitrogen by the nitrogenase enzyme complex is present in restricted prokaryotes (diazotrophs). The other reduction pathways are assimilatory nitrate reduction and dissimilatory nitrate reduction both for conversion to ammonia, and denitrification. Denitrification is a respiration in which nitrate or nitrite is reduced as a terminal electron acceptor under low oxygen or anoxic conditions, producing gaseous nitrogen compounds (N2, NO and N2O) to the atmosphere. The two oxidation pathways are nitrification and anaerobic ammonium oxidation (anammox). Nitrification is the oxidation of ammonia (NH3) with oxygen into nitrite followed by the oxidation of nitrite into nitrate. The first step is performed by ammonia-oxidizing microorganisms (e.g., Nitrosomonas and Nitrosococcus) and the second step by nitrite-oxidizing microorganisms (e.g., Nitrobacter). Anammox is a biochemical process of oxidizing ammonium (NH4+) into dinitrogen gas (N2) using nitrite as an electron acceptor. It occurs in the anammoxosome, a membrane bound compartment inside the cytoplasm, of anammox bacteria (e.g., Planctomycetes).

Reactions:
- Ammonia => Carbamoyl phosphate. 2 ATP + Ammonia + CO2 + H2O <=> 2 ADP + Orthophosphate + Carbamoyl phosphate (R00149, EC 6.3.4.16). Catalysed by carbamoyl-phosphate synthase (ammonia): cps1 (101479159).
- Ammonia => L-Glutamine. ATP + L-Glutamate + Ammonia <=> ADP + Orthophosphate + L-Glutamine (R00253, EC 6.3.1.2). Catalysed by glutamine synthetase: glula (101463785), glulb (101471677), 101478711.
- L-Glutamate <=> Ammonia. L-Glutamate + NAD+ + H2O <=> 2-Oxoglutarate + Ammonia + NADH + H+ (R00243, EC 1.4.1.3). Catalysed by glutamate dehydrogenase (NAD(P)+): glud1b (101468590), 101475256.
- L-Glutamate <=> Ammonia. L-Glutamate + NADP+ + H2O <=> 2-Oxoglutarate + Ammonia + NADPH + H+ (R00248, EC 1.4.1.3). Catalysed by glutamate dehydrogenase (NAD(P)+): glud1b, 101475256.
- CO2 => HCO3-. HCO3- + H+ <=> CO2 + H2O (R10092, EC 4.2.1.1). Catalysed by carbonic anhydrase: car15 (101469210), ca14 (101469514), ca12 (101473332), ca7 (101473659), ca6 (101475568), ca8 (101480676), ca5a (101488061); carbonic anhydrase 2: cahz (101465512), 101475553; carbonic anhydrase 4: ca15b (101468865), ca4b (101471696), 101473502, ca4a (101478137), ca4c (101480188), 112435949.
